Organism: Acinetobacter tandoii DSM 14970 = CIP 107469. Proteins placed by automatic annotation (unreviewed entries).

Sub-pathway: S-adenosyl-L-methionine from L-methionine
Step 1 of 1: methionine adenosyltransferase (EC 2.5.1.6). Genes: metK (I593_02614, R9B084)
  L-methionine + ATP + H2O = S-adenosyl-L-methionine + phosphate + diphosphate [RHEA:21080]

Pathway: S-adenosyl-L-methionine biosynthesis (amino-acid biosynthesis) in Acinetobacter tandoii DSM 14970 = CIP 107469.
